Multi-process regulation > TOR (Target Of Rapamycin) signalling
Phyllostachys edulis, MapMan bin assignment (PLAZA 5.0)

Identifier: 27.10
Parent bin: Multi-process regulation
Child terms with annotated genes: Multi-process regulation > TOR (Target Of Rapamycin) signalling > TORC complex (7); Multi-process regulation > TOR (Target Of Rapamycin) signalling > TOR kinase substrates (10); Multi-process regulation > TOR (Target Of Rapamycin) signalling > protein kinase (YAK1) (4)

Multi-process regulation > TOR (Target Of Rapamycin) signalling > TORC complex (7):
PH02Gene38264 PH02Gene32854 PH02Gene46831 PH02Gene15687 PH02Gene44558 PH02Gene44481 PH02Gene17508

Multi-process regulation > TOR (Target Of Rapamycin) signalling > TOR kinase substrates (10):
PH02Gene11314, PH02Gene43893, PH02Gene50721, PH02Gene11754, PH02Gene17983, PH02Gene12321, PH02Gene27612, PH02Gene16145, PH02Gene26589, PH02Gene03255

Multi-process regulation > TOR (Target Of Rapamycin) signalling > protein kinase (YAK1) (4):
PH02Gene02243 PH02Gene22054 PH02Gene03763 PH02Gene10182
